Cofactor and Prosthetic Group Biosynthesis in Antarctobacter heliothermus DSM 11445
Subsystem of EMBL GEMs Antarctobacter heliothermus DSM 11445, a genome-scale metabolic model of Antarctobacter heliothermus DSM 11445. It holds 121 reactions and 104 genes.
The model file names no subsystems; reactions are grouped by the subsystem or pathway that their identifiers have in BiGG, VMH, KEGG or MetaCyc, so a group may be only a fragment of its pathway.

1. 4-aminobenzoate synthase, EC 4.1.3.38
   4-amino-4-deoxychorismate → 4-Aminobenzoate + H+ + Pyruvate  (cytosol)
   Genes: WP_089275805.1

2. Dihydropteroate synthase, EC 2.5.1.15
   4-Aminobenzoate + 6-hydroxymethyl-dihydropterin pyrophosphate → Dihydropteroate + Diphosphate  (cytosol)
   Genes: WP_089276150.1

3. Dihydrofolate synthase, EC 6.3.2.17
   ATP + Dihydropteroate + L-Glutamate → ADP + 7,8-Dihydrofolate + H+ + Phosphate  (cytosol)
   Genes: WP_089276150.1 or WP_089276998.1

4. Dihydrofolate reductase, EC 1.5.1.3
   7,8-Dihydrofolate + H+ + Nicotinamide adenine dinucleotide phosphate - reduced ⇌ Nicotinamide adenine dinucleotide phosphate + 5,6,7,8-Tetrahydrofolate  (cytosol)
   Genes: WP_089276634.1

5. 1-deoxy-D-xylulose 5-phosphate synthase, EC 2.2.1.7
   Glyceraldehyde 3-phosphate + H+ + Pyruvate → CO2 + 1-deoxy-D-xylulose 5-phosphate  (cytosol)
   Genes: WP_089278923.1

6. 1-deoxy-D-xylulose reductoisomerase, EC 1.1.1.267
   1-deoxy-D-xylulose 5-phosphate + H+ + Nicotinamide adenine dinucleotide phosphate - reduced → 2-C-methyl-D-erythritol 4-phosphate + Nicotinamide adenine dinucleotide phosphate  (cytosol)
   Genes: WP_089277709.1

7. 2-C-methyl-D-erythritol 4-phosphate cytidylyltransferase, EC 2.7.7.60
   2-C-methyl-D-erythritol 4-phosphate + CTP + H+ → 4-(cytidine 5'-diphospho)-2-C-methyl-D-erythritol + Diphosphate  (cytosol)

8. 4-(cytidine 5'-diphospho)-2-C-methyl-D-erythritol kinase, EC 2.7.1.148
   4-(cytidine 5'-diphospho)-2-C-methyl-D-erythritol + ATP → 2-phospho-4-(cytidine 5'-diphospho)-2-C-methyl-D-erythritol + ADP + H+  (cytosol)
   Genes: WP_089276348.1

9. 2-C-methyl-D-erythritol 2,4-cyclodiphosphate synthase, EC 4.6.1.12
   2-phospho-4-(cytidine 5'-diphospho)-2-C-methyl-D-erythritol → 2-C-methyl-D-erythritol 2,4-cyclodiphosphate + CMP  (cytosol)
   Genes: WP_089276005.1

10. 2C-methyl-D-erythritol 2,4 cyclodiphosphate dehydratase
   2-C-methyl-D-erythritol 2,4-cyclodiphosphate + Nicotinamide adenine dinucleotide - reduced → 1-hydroxy-2-methyl-2-(E)-butenyl 4-diphosphate + H2O + Nicotinamide adenine dinucleotide  (cytosol)
   Genes: WP_089277655.1

11. 1-hydroxy-2-methyl-2-(E)-butenyl 4-diphosphate reductase (dmpp), EC 1.17.1.2
   H+ + 1-hydroxy-2-methyl-2-(E)-butenyl 4-diphosphate + Nicotinamide adenine dinucleotide - reduced → Dimethylallyl diphosphate + H2O + Nicotinamide adenine dinucleotide  (cytosol)
   Genes: WP_089279164.1 or WP_089279472.1

12. Dimethylallyltranstransferase, EC 2.5.1.1
   Dimethylallyl diphosphate + Isopentenyl diphosphate → Geranyl diphosphate + Diphosphate  (cytosol)
   Genes: WP_089276351.1 or WP_089278924.1

13. Geranyltranstransferase, EC 2.5.1.10
   Geranyl diphosphate + Isopentenyl diphosphate → Farnesyl diphosphate + Diphosphate  (cytosol)
   Genes: WP_089276351.1 or WP_089278924.1

14. Heme O synthase, EC 2.5.1.-
   Farnesyl diphosphate + H2O + Protoheme → Heme O + Diphosphate  (cytosol)
   Genes: WP_089278418.1

15. Octaprenyl pyrophosphate synthase, EC 2.5.1.90
   Farnesyl diphosphate + 5 Isopentenyl diphosphate → All-trans-Octaprenyl diphosphate + 5 Diphosphate  (cytosol)
   Genes: WP_089276351.1

16. 1,4-dihydroxy-2-naphthoate octaprenyltransferase
   1,4-Dihydroxy-2-naphthoate + All-trans-Octaprenyl diphosphate → 2-Demethylmenaquinone 8 + CO2 + H+ + Diphosphate  (cytosol)

17. S-adenosylmethione:2-demethylmenaquinone methyltransferase
   2-Demethylmenaquinone 8 + S-Adenosyl-L-methionine → S-Adenosyl-L-homocysteine + H+ + Menaquinone 8  (cytosol)
   Genes: WP_089276502.1 or WP_089279623.1

18. 1,4-dihydroxy-2-naphthoate octaprenyltransferase, EC 2.5.1.74
   1,4-Dihydroxy-2-naphthoate + H+ + All-trans-Octaprenyl diphosphate → 2-Demethylmenaquinol 8 + CO2 + Diphosphate  (cytosol)

19. S-adenosylmethione:2-demthylmenaquinole methyltransferase (menaquinone 8), EC 2.1.1.163
   2-Demethylmenaquinol 8 + S-Adenosyl-L-methionine → S-Adenosyl-L-homocysteine + H+ + Menaquinol 8  (cytosol)
   Genes: WP_089276502.1 or WP_089280455.1

20. Undecaprenyl diphosphate synthase, EC 2.5.1, 2.5.1.31, 2.5.1.
   Farnesyl diphosphate + 8 Isopentenyl diphosphate → 8 Diphosphate + Undecaprenyl diphosphate  (cytosol)
   Genes: WP_089277707.1

21. Isopentenyl-diphosphate D-isomerase, EC 5.3.3.2
   Isopentenyl diphosphate ⇌ Dimethylallyl diphosphate  (cytosol)
   Genes: WP_089279836.1

22. 1-hydroxy-2-methyl-2-(E)-butenyl 4-diphosphate reductase (ipdp), EC 1.17.1.2
   H+ + 1-hydroxy-2-methyl-2-(E)-butenyl 4-diphosphate + Nicotinamide adenine dinucleotide - reduced → H2O + Isopentenyl diphosphate + Nicotinamide adenine dinucleotide  (cytosol)
   Genes: WP_089279164.1 or WP_089279472.1

23. Pyridoxine 5'-phosphate synthase
   1-deoxy-D-xylulose 5-phosphate + Nicotinamide adenine dinucleotide + O-Phospho-4-hydroxy-L-threonine → CO2 + H+ + 2 H2O + Nicotinamide adenine dinucleotide - reduced + Pyridoxine 5'-phosphate + Phosphate  (cytosol)

24. Pyridoxine 5'-phosphate oxidase, EC 1.4.3.5
   O2 + Pyridoxine 5'-phosphate → Hydrogen peroxide + Pyridoxal 5'-phosphate  (cytosol)
   Genes: WP_089278193.1

25. D-alanine transaminase
   D-Alanine + Pyridoxal 5'-phosphate → Pyridoxamine 5'-phosphate + Pyruvate  (cytosol)
   Genes: WP_089280127.1

26. Pyridoxamine 5'-phosphate oxidase, EC 1.4.3.5
   H2O + O2 + Pyridoxamine 5'-phosphate → Hydrogen peroxide + Ammonium + Pyridoxal 5'-phosphate  (cytosol)
   Genes: WP_089278193.1

27. Alanine transaminase
   L-Alanine + Pyridoxal 5'-phosphate → Pyridoxamine 5'-phosphate + Pyruvate  (cytosol)
   Genes: WP_089280127.1

28. Aspartate 1-decarboxylase, EC 4.1.1.15
   L-Aspartate + H+ → Beta-Alanine + CO2  (cytosol)
   Genes: WP_089280375.1

29. Pantothenate synthase, EC 6.3.2.1
   Beta-Alanine + ATP + (R)-Pantoate → AMP + H+ + (R)-Pantothenate + Diphosphate  (cytosol)
   Genes: WP_089276291.1

30. Pantothenate kinase, EC 2.7.1.33
   ATP + (R)-Pantothenate → D-4'-Phosphopantothenate + ADP + H+  (cytosol)
   Genes: WP_089277098.1

31. Phosphopantothenate-cysteine ligase, EC 6.3.2.5
   D-4'-Phosphopantothenate + CTP + L-Cysteine → N-((R)-4-Phosphopantothenoyl)-L-cysteine + CMP + H+ + Diphosphate  (cytosol)
   Genes: WP_089276603.1

32. Phosphopantothenoylcysteine decarboxylase, EC 4.1.1.36
   N-((R)-4-Phosphopantothenoyl)-L-cysteine + H+ → CO2 + Pantetheine 4'-phosphate  (cytosol)
   Genes: WP_089276603.1

33. Pantetheine-phosphate adenylyltransferase, EC 2.7.7.3
   ATP + H+ + Pantetheine 4'-phosphate → Dephospho-CoA + Diphosphate  (cytosol)
   Genes: WP_089275815.1

34. Dephospho-CoA kinase, EC 2.7.1.24
   ATP + Dephospho-CoA → ADP + Coenzyme A + H+  (cytosol)
   Genes: WP_089276460.1

35. Biotin synthase, EC 2.8.1.6
   Dethiobiotin + 2 Sulfur ⇌ Biotin + Hydrogen sulfide  (cytosol)

36. Cyclic pyranopterin monophosphate synthase, EC 4.1.99.18
   GTP + H2O → Cyclic pyranopterin monophosphate + Diphosphate  (cytosol)
   Genes: (WP_089275941.1 and WP_089277143.1) or (WP_089275941.1 and WP_089278658.1)

37. Molybdopterin synthase
   Cyclic pyranopterin monophosphate + Cu2+ + 2 MoaD Protein with thiocarboxylate → 5 H+ + 2 MoaD Protein with carboxylate + Molybdopterin  (cytosol)
   Genes: WP_089277971.1 and WP_089277972.1

38. Molybdopterin synthase sulfurylase
   ATP + H+ + MoaD Protein with carboxylate → MoaD Protein with bound AMP + Diphosphate  (cytosol)

39. MoaD sulfuration (nadh, assumed)
   IscS with bound sulfur + MoaD Protein with bound AMP + Nicotinamide adenine dinucleotide - reduced → AMP + IscS sulfur acceptor protein + MoaD Protein with thiocarboxylate + Nicotinamide adenine dinucleotide  (cytosol)

40. ISC Cysteine desulfuration
   L-Cysteine + IscS sulfur acceptor protein → L-Alanine + IscS with bound sulfur  (cytosol)
   Genes: WP_089275778.1

41. Molybdopterin adenylyltransferase, EC 2.7.7.75
   ATP + H+ + Molybdopterin → Adenylated molybdopterin + Diphosphate  (cytosol)
   Genes: WP_089276328.1

42. Bis-molybdenum cofactor synthase
   Molybdenum cofactor + Adenylated molybdopterin → AMP + Bis-molybdenum cofactor + Cu2+  (cytosol)
   Genes: WP_089275942.1 or WP_089276342.1

43. Bis-molybdopterin guanine dinucleotide synthase (single GDP)
   Bis-molybdenum cofactor + GTP + H+ → Bis-molybdopterin mono-guanine dinucleotide + Diphosphate  (cytosol)
   Genes: WP_089276339.1 or WP_089276340.1 or WP_089276341.1 or (WP_089276340.1 and WP_089276341.1)

44. Bis-molybdopterin guanine dinucleotide synthase
   Bis-molybdopterin mono-guanine dinucleotide + GTP + H+ → Bis-molybdopterin guanine dinucleotide + Diphosphate  (cytosol)
   Genes: WP_089276339.1 or WP_089276340.1 or WP_089276341.1 or (WP_089276340.1 and WP_089276341.1)

45. Molybdenum cofactor synthase
   2 H+ + Molybdate + Adenylated molybdopterin → AMP + Cu2+ + H2O + Molybdenum cofactor  (cytosol)
   Genes: WP_089275942.1 or WP_089276342.1

46. 3,4-Dihydroxy-2-butanone-4-phosphate synthase, EC 4.1.99.12
   D-Ribulose 5-phosphate → 3,4-dihydroxy-2-butanone 4-phosphate + Formate + H+  (cytosol)
   Genes: WP_089276869.1 or WP_089280299.1

47. Riboflavin synthase, EC 2.5.1.78
   4-(1-D-Ribitylamino)-5-aminouracil + 3,4-dihydroxy-2-butanone 4-phosphate → 6,7-Dimethyl-8-(1-D-ribityl)lumazine + 2 H2O + Phosphate  (cytosol)
   Genes: WP_089276870.1 or WP_089277043.1 or (WP_089277043.1 and WP_089277475.1)

48. Riboflavin synthase, EC 2.5.1.9
   2 6,7-Dimethyl-8-(1-D-ribityl)lumazine → 4-(1-D-Ribitylamino)-5-aminouracil + Riboflavin  (cytosol)
   Genes: WP_089276870.1 or WP_089277475.1 or (WP_089277043.1 and WP_089277475.1)

49. Riboflavin kinase, EC 2.7.1.26
   ATP + Riboflavin → ADP + FMN + H+  (cytosol)
   Genes: WP_089277947.1 or WP_089279409.1

50. FMN adenylyltransferase, EC 2.7.7.2
   ATP + FMN + H+ → Flavin adenine dinucleotide oxidized + Diphosphate  (cytosol)
   Genes: WP_089277947.1

51. FMN reductase, EC 1.5.1.42
   FMN + H+ + Nicotinamide adenine dinucleotide - reduced → Reduced FMN + Nicotinamide adenine dinucleotide  (cytosol)
   Genes: WP_089277089.1

52. 1,4-dihydroxy-2-napthoyl-CoA synthase
   H+ + O-Succinylbenzoyl-CoA → 1,4-dihydroxy-2-napthoyl-CoA + H2O  (cytosol)

53. 1,4-dihydroxy-2-napthoyl-CoA thioesterase
   1,4-dihydroxy-2-napthoyl-CoA + H2O → Coenzyme A + 1,4-Dihydroxy-2-naphthoate + H+  (cytosol)
   Genes: WP_089277336.1

54. Erythrose 4-phosphate dehydrogenase, EC 1.2.1.72
   D-Erythrose 4-phosphate + H2O + Nicotinamide adenine dinucleotide ⇌ 4-Phospho-D-erythronate + 2 H+ + Nicotinamide adenine dinucleotide - reduced  (cytosol)
   Genes: WP_089275814.1

55. Erythronate 4-phosphate (4per) dehydrogenase, EC 1.1.1.290
   4-Phospho-D-erythronate + Nicotinamide adenine dinucleotide ⇌ H+ + Nicotinamide adenine dinucleotide - reduced + 2-Oxo-3-hydroxy-4-phosphobutanoate  (cytosol)

56. O-Phospho-4-hydroxy-L-threonine:2-oxoglutarate aminotransferase, EC 2.6.1.52
   L-Glutamate + 2-Oxo-3-hydroxy-4-phosphobutanoate ⇌ 2-Oxoglutarate + O-Phospho-4-hydroxy-L-threonine  (cytosol)

57. 4-Hydroxy-L-threonine synthase, EC 4.2.3.1
   H2O + O-Phospho-4-hydroxy-L-threonine → 4-Hydroxy-L-threonine + Phosphate  (cytosol)
   Genes: WP_089278421.1

58. 4-Hydroxy-L-threonine kinase, EC 2.7.1
   4-Hydroxy-L-threonine + ATP → ADP + H+ + O-Phospho-4-hydroxy-L-threonine  (cytosol)

59. GDP diphosphokinase, EC 2.7.6.5
   ATP + GDP → AMP + H+ + Guanosine 3',5'-bis(diphosphate)  (cytosol)
   Genes: WP_089279160.1

60. Guanosine-3',5'-bis(diphosphate) 3'-diphosphatase, EC 3.1.7.2
   H2O + Guanosine 3',5'-bis(diphosphate) → GDP + Diphosphate  (cytosol)
   Genes: WP_089279160.1

61. Gamma-glutamylcysteine synthetase, EC 6.3.2.2
   ATP + L-Cysteine + L-Glutamate → ADP + Gamma-L-Glutamyl-L-cysteine + H+ + Phosphate  (cytosol)

62. Glutathione synthetase, EC 6.3.2.3
   ATP + Gamma-L-Glutamyl-L-cysteine + Glycine → ADP + Reduced glutathione + H+ + Phosphate  (cytosol)
   Genes: WP_089276597.1

63. Formaldehyde glutathione ligase (spontaneous), EC 4.4.1.22
   Formaldehyde + Reduced glutathione ⇌ Hydroxymethylglutathione  (cytosol)
   Genes: none (spontaneous)

64. Formaldehyde dehydrogenase, EC 1.1.1, 1.1.1.284
   Hydroxymethylglutathione + Nicotinamide adenine dinucleotide ⇌ S-Formylglutathione + H+ + Nicotinamide adenine dinucleotide - reduced  (cytosol)
   Genes: WP_089277007.1

65. S-Formylglutathione hydralase, EC 3.1.2.12
   S-Formylglutathione + H2O → Formate + Reduced glutathione + H+  (cytosol)
   Genes: WP_089276988.1

66. Glutathione oxidoreductase, EC 1.8.1.7
   Oxidized glutathione + H+ + Nicotinamide adenine dinucleotide phosphate - reduced ⇌ 2 Reduced glutathione + Nicotinamide adenine dinucleotide phosphate  (cytosol)
   Genes: WP_089278294.1

67. Glutathione hydralase (periplasmic), EC 3.4.19, 3.4.19.13
   Reduced glutathione + H2O → Cys-Gly + L-Glutamate  (periplasm)

68. GTP cyclohydrolase I, EC 3.5.4.16
   GTP + H2O → 2-Amino-4-hydroxy-6-(erythro-1,2,3-trihydroxypropyl)dihydropteridine triphosphate + Formate + H+  (cytosol)
   Genes: WP_089278337.1

69. Dihydroneopterin triphosphate pyrophosphatase, EC 3.6.1.67
   2-Amino-4-hydroxy-6-(erythro-1,2,3-trihydroxypropyl)dihydropteridine triphosphate + H2O → Dihydroneopterin monophosphate + H+ + Diphosphate  (cytosol)
   Genes: WP_089276436.1 or WP_089276810.1 or WP_089276960.1 or WP_089277431.1 or WP_089278717.1 or WP_089279268.1

70. Dihydroneopterin monophosphate dephosphorylase, EC 3.6.1.-
   Dihydroneopterin monophosphate + H2O → Dihydroneopterin + Phosphate  (cytosol)
   Genes: WP_089276810.1 or WP_089277431.1 or WP_089279268.1

71. Dihydroneopterin aldolase reversible, EC 4.1.2.25
   Dihydroneopterin ⇌ 6-hydroxymethyl dihydropterin + Glycolaldehyde  (cytosol)
   Genes: WP_089277045.1

72. 6-hydroxymethyl-dihydropterin pyrophosphokinase, EC 2.7.6.3
   6-hydroxymethyl dihydropterin + ATP → 6-hydroxymethyl-dihydropterin pyrophosphate + AMP + H+  (cytosol)
   Genes: WP_089279162.1

73. GTP cyclohydrolase II (25drapp), EC 3.5.4.25
   GTP + 3 H2O → 2,5-Diamino-6-(ribosylamino)-4-(3H)-pyrimidinone 5'-phosphate + Formate + 2 H+ + Diphosphate  (cytosol)
   Genes: WP_089276869.1 or WP_089280299.1

74. Diaminohydroxyphosphoribosylaminopryrimidine deaminase (25drapp), EC 3.5.4.26
   2,5-Diamino-6-(ribosylamino)-4-(3H)-pyrimidinone 5'-phosphate + H+ + H2O → 5-Amino-6-(5'-phosphoribosylamino)uracil + Ammonium  (cytosol)
   Genes: WP_089277473.1

75. 5-amino-6-(5-phosphoribosylamino)uracil reductase, EC 1.1.1.193
   5-Amino-6-(5'-phosphoribosylamino)uracil + H+ + Nicotinamide adenine dinucleotide phosphate - reduced → 5-Amino-6-(5'-phosphoribitylamino)uracil + Nicotinamide adenine dinucleotide phosphate  (cytosol)
   Genes: WP_089277473.1

76. Pyrimidine phosphatase, EC 3.1.3.-
   5-Amino-6-(5'-phosphoribitylamino)uracil + H2O → 4-(1-D-Ribitylamino)-5-aminouracil + Phosphate  (cytosol)

77. GTP diphosphokinase, EC 2.7.6.5
   ATP + GTP → AMP + Guanosine 3'-diphosphate 5'-triphosphate + H+  (cytosol)
   Genes: WP_089279160.1 or WP_089279650.1

78. Guanosine 3'-diphosphate 5'-triphosphate 3'-diphosphatase, EC 3.1.7.2
   Guanosine 3'-diphosphate 5'-triphosphate + H2O → GTP + Diphosphate  (cytosol)
   Genes: WP_089279160.1

79. Guanosine-5'-triphosphate,3'-diphosphate diphosphatase, EC 3.6.1.40
   Guanosine 3'-diphosphate 5'-triphosphate + H2O → H+ + Phosphate + Guanosine 3',5'-bis(diphosphate)  (cytosol)
   Genes: WP_089277671.1

80. Hydroxyethylthiazole kinase, EC 2.7.1.50
   4-Methyl-5-(2-hydroxyethyl)-thiazole + ATP → 4-Methyl-5-(2-phosphoethyl)-thiazole + ADP + H+  (cytosol)

81. Thiamine-phosphate diphosphorylase, EC 2.5.1.3
   2-Methyl-4-amino-5-hydroxymethylpyrimidine diphosphate + 4-Methyl-5-(2-phosphoethyl)-thiazole + H+ → Diphosphate + Thiamin monophosphate  (cytosol)
   Genes: WP_085880422.1

82. Thiamine-phosphate kinase, EC 2.7.4.16
   ATP + Thiamin monophosphate → ADP + Thiamine diphosphate  (cytosol)

83. Hydroxymethylpyrimidine kinase (ATP), EC 2.7.1.49
   4-Amino-5-hydroxymethyl-2-methylpyrimidine + ATP → 4-Amino-2-methyl-5-phosphomethylpyrimidine + ADP + H+  (cytosol)
   Genes: WP_089278675.1 or WP_089280093.1

84. Phosphomethylpyrimidine kinase, EC 2.7.4.7
   4-Amino-2-methyl-5-phosphomethylpyrimidine + ATP → 2-Methyl-4-amino-5-hydroxymethylpyrimidine diphosphate + ADP  (cytosol)
   Genes: WP_089278675.1 or WP_089280093.1

85. Isochorismate synthase, EC 5.4.4.2
   Chorismate ⇌ Isochorismate  (cytosol)

86. Isochorismatase, EC 3.3.2.1
   H2O + Isochorismate → 2,3-Dihydro-2,3-dihydroxybenzoate + Pyruvate  (cytosol)

87. 2,3-dihydro-2,3-dihydroxybenzoate dehydrogenase, EC 1.3.1.28
   2,3-Dihydro-2,3-dihydroxybenzoate + Nicotinamide adenine dinucleotide ⇌ 2,3-Dihydroxybenzoate + H+ + Nicotinamide adenine dinucleotide - reduced  (cytosol)
   Genes: WP_089276933.1

88. 2,3-dihydroxybenzoate adenylate synthase, EC 2.7.7.58
   2,3-Dihydroxybenzoate + ATP + H+ → (2,3-Dihydroxybenzoyl)adenylate + Diphosphate  (cytosol)

89. Enterochelin synthase
   3 (2,3-Dihydroxybenzoyl)adenylate + 3 L-seryl-AMP → 6 AMP + Enterochelin + 9 H+  (cytosol)
   Genes: WP_089277518.1

90. Lipoyl(octanoyl) transferase
   H+ + Octanoyl-ACP (n-C8:0ACP) → Acyl carrier protein + Octanoate (protein bound)  (cytosol)
   Genes: WP_089276170.1

91. Lipoate synthase
   [4Fe-4S] iron-sulfur cluster + 2 S-Adenosyl-L-methionine + H+ + Nicotinamide adenine dinucleotide + Octanoate (protein bound) → [2Fe-2S] iron-sulfur cluster + 2 5'-Deoxyadenosine + 2 Fe2+ + Lipoate (protein bound) + 2 L-Methionine + Nicotinamide adenine dinucleotide - reduced  (cytosol)
   Genes: WP_089275921.1

92. Biotin synthase
   [2Fe-2S] iron-sulfur cluster + S-Adenosyl-L-methionine + Dethiobiotin → [2Fe-1S] desulfurated iron-sulfur cluster + Biotin + 5'-Deoxyadenosine + H+ + L-Methionine  (cytosol)

93. SUF [2Fe-2S] regeneration
   [2Fe-1S] desulfurated iron-sulfur cluster + ATP + H2O + SufBCD scaffold complex + SufSE with bound sulfur → ADP + 5 H+ + Phosphate + SufBCD with bound [2Fe-2S] cluster + SufSE sulfur acceptor complex  (cytosol)
   Genes: WP_089275770.1 and WP_089275773.1 and WP_089275774.1 and WP_089275777.1 and WP_089278201.1

94. SUF [2Fe-2S] Synthesis II
   ATP + Flavin adenine dinucleotide reduced + 2 Fe2+ + H2O + SufBCD with bound [2Fe-2S] cluster + 2 SufSE with bound sulfur → ADP + Flavin adenine dinucleotide oxidized + 7 H+ + Phosphate + SufBCD with two bound [2Fe-2S] clusters + 2 SufSE sulfur acceptor complex  (cytosol)

95. SUF [4Fe-4S] Reduction
   Flavin adenine dinucleotide reduced + 2 H+ + SufBCD with two bound [2Fe-2S] clusters → Flavin adenine dinucleotide oxidized + SufBCD with bound [4Fe-4S] cluster  (cytosol)
   Genes: WP_089275773.1 and WP_089275774.1 and WP_089275777.1

96. SUF [4Fe-4S] Transfer
   4 H+ + SufBCD with bound [4Fe-4S] cluster → [4Fe-4S] iron-sulfur cluster + SufBCD scaffold complex  (cytosol)
   Genes: WP_089275773.1 and WP_089275774.1 and WP_089275777.1 and WP_089278656.1

97. SUF Cysteine desulfuration
   L-Cysteine + SufSE sulfur acceptor complex → L-Alanine + SufSE with bound sulfur  (cytosol)
   Genes: WP_089275770.1 and WP_089278201.1

98. SUF [2Fe-2S] Transfer
   4 H+ + SufBCD with bound [2Fe-2S] cluster → [2Fe-2S] iron-sulfur cluster + SufBCD scaffold complex  (cytosol)
   Genes: WP_089275773.1 and WP_089275774.1 and WP_089275777.1 and WP_089278656.1

99. 5'-deoxyadenosine nuclosidase
   5'-Deoxyadenosine + H2O → 5'-deoxyribose + Adenine  (cytosol)

100. Ferrochelatase, EC 4.99.1.1
   Fe2+ + Protoporphyrin → 2 H+ + Protoheme  (cytosol)
   Genes: WP_089276424.1

101. Sirohydrochlorin ferrochelatase, EC 4.99.1.4
   Fe2+ + Sirohydrochlorin → 3 H+ + Siroheme  (cytosol)
   Genes: WP_089277609.1 or WP_089277823.1 or WP_089279360.1

102. 3-methyl-2-oxobutanoate hydroxymethyltransferase, EC 2.1.2.11
   3-Methyl-2-oxobutanoate + H2O + 5,10-Methylenetetrahydrofolate → 2-Dehydropantoate + 5,6,7,8-Tetrahydrofolate  (cytosol)
   Genes: WP_089276365.1

103. 2-dehydropantoate 2-reductase, EC 1.1.1.169
   2-Dehydropantoate + H+ + Nicotinamide adenine dinucleotide phosphate - reduced → Nicotinamide adenine dinucleotide phosphate + (R)-Pantoate  (cytosol)
   Genes: WP_089276156.1 or WP_089279332.1

104. NAD diphosphatase, EC 3.6.1.9
   H2O + Nicotinamide adenine dinucleotide → AMP + 2 H+ + NMN  (cytosol)
   Genes: WP_089278107.1 or WP_089279408.1

105. NAD kinase, EC 2.7.1.23
   ATP + Nicotinamide adenine dinucleotide → ADP + H+ + Nicotinamide adenine dinucleotide phosphate  (cytosol)
   Genes: WP_089280128.1

106. NAD synthase (nh3), EC 6.3.1.5
   ATP + Deamino-NAD+ + Ammonium → AMP + H+ + Nicotinamide adenine dinucleotide + Diphosphate  (cytosol)
   Genes: WP_089280113.1

107. Nicotinamidase, EC 3.5.1.19
   H2O + Nicotinamide → Nicotinate + Ammonium  (cytosol)
   Genes: WP_089278478.1 or WP_089279287.1

108. Nicotinic acid mononucleotide pyrophosphorylase, EC 6.3.4.21
   ATP + H2O + Nicotinate + 5-Phospho-alpha-D-ribose 1-diphosphate → ADP + Nicotinate D-ribonucleotide + Phosphate + Diphosphate  (cytosol)
   Genes: WP_089279286.1

109. (L-seryl)adenylate synthase
   ATP + H+ + L-Serine ⇌ Diphosphate + L-seryl-AMP  (cytosol)
   Genes: WP_089279725.1

110. Coproporphyrinogen oxidase (O2 required), EC 1.3.3.3
   Coproporphyrinogen III + 2 H+ + O2 → 2 CO2 + 2 H2O + Protoporphyrinogen IX  (cytosol)
   Genes: WP_089276452.1 or WP_089276567.1

111. Protoporphyrinogen oxidase (aerobic), EC 1.3.3.4
   1.5 O2 + Protoporphyrinogen IX → 3 H2O + Protoporphyrin  (cytosol)
   Genes: WP_089276965.1 or WP_089278609.1

112. Oxygen Independent coproporphyrinogen-III oxidase, EC 1.3.99.22
   2 S-Adenosyl-L-methionine + Coproporphyrinogen III → 2 CO2 + 2 5'-Deoxyadenosine + 2 L-Methionine + Protoporphyrinogen IX  (cytosol)
   Genes: WP_089276452.1 or WP_089277442.1

113. Glutamate-1-semialdehyde aminotransferase, EC 5.4.3.8
   L-Glutamate 1-semialdehyde ⇌ 5-Amino-4-oxopentanoate  (cytosol)

114. Porphobilinogen synthase, EC 4.2.1.24
   2 5-Amino-4-oxopentanoate → H+ + 2 H2O + Porphobilinogen  (cytosol)
   Genes: WP_089280204.1

115. Hydroxymethylbilane synthase, EC 4.3.1.8
   H2O + 4 Porphobilinogen → Hydroxymethylbilane + 4 Ammonium  (cytosol)

116. Uroporphyrinogen-III synthase, EC 4.2.1.75
   Hydroxymethylbilane → H2O + Uroporphyrinogen III  (cytosol)
   Genes: WP_089279360.1

117. Uroporphyrinogen methyltransferase, EC 2.1.1.107
   2 S-Adenosyl-L-methionine + Uroporphyrinogen III → 2 S-Adenosyl-L-homocysteine + Dihydrosirohydrochlorin + H+  (cytosol)
   Genes: WP_089277609.1 or WP_089277823.1 or WP_089279360.1

118. Sirohydrochlorin dehydrogenase (NAD), EC 1.3.1.76
   Dihydrosirohydrochlorin + Nicotinamide adenine dinucleotide → H+ + Nicotinamide adenine dinucleotide - reduced + Sirohydrochlorin  (cytosol)
   Genes: WP_089277609.1 or WP_089277823.1 or WP_089279360.1

119. Uroporphyrinogen decarboxylase (uroporphyrinogen III), EC 4.1.1.37
   4 H+ + Uroporphyrinogen III → 4 CO2 + Coproporphyrinogen III  (cytosol)
   Genes: WP_089276577.1

120. Glutamyl-tRNA reductase, EC 1.2.1.70
   L-Glutamyl-tRNA(Glu) + H+ + Nicotinamide adenine dinucleotide phosphate - reduced → L-Glutamate 1-semialdehyde + Nicotinamide adenine dinucleotide phosphate + TRNA (Glu)  (cytosol)

121. Glutamyl-tRNA synthetase, EC 6.1.1.24
   ATP + L-Glutamate + TRNA (Glu) → AMP + L-Glutamyl-tRNA(Glu) + Diphosphate  (cytosol)
   Genes: WP_089275945.1 or WP_089280118.1